Galactose metabolism in Echidnella lutea

Class: Carbohydrate metabolism. Proteins placed by automatic annotation (unreviewed entries).

Member: UDP-glucose 4-epimerase (EC 5.1.3.2). Genes: SAMN05421640_0682 (A0A239FIC6)
  UDP-alpha-D-glucose = UDP-alpha-D-galactose [RHEA:22168]
